2592068.3 (emmamglass/ProbioticsAndWomensHealth): Purine metabolism
Organism: Tsukamurella conjunctivitidis
96 reactions and 140 genes.
The model file names no subsystems; reactions are grouped by the subsystem or pathway that their identifiers have in BiGG, VMH, KEGG or MetaCyc, so a group may be only a fragment of its pathway.
Identifiers like aba:Acid345_2395 are KEGG genes, often of other species, which seem to stand in for this genome's matching genes.

1. Adenylate Cyclase, Nucleus, EC 4.6.1.1
   ATP -> PPi + cAMP + H+  (cytosol)
   Genes: aba:Acid345_2395 or gbr:Gbro_2634 or mmic:RN08_1798 or emx:FKV68_21460 or rhz:RHPLAN_69280 or lep:Lepto7376_4199 or same:SAMCFNEI73_pA0217 or tsm:ASU32_22075 or tsm:ASU32_21435 or ter:Tery_3412 or tsm:ASU32_03475 or rhl:LPU83_pLPU83d0820 or bof:FQV39_14950 or fri:FraEuI1c_6737 or tsm:ASU32_15250 or lfs:HFV01_24045 or tsm:ASU32_04145 or fre:Franean1_6440 or tsm:ASU32_01765

2. Adenosine 3',5'-Phosphate 5'-Nucleotidohydrolase, Nucleus, EC 3.1.4.17, 3.1.4.53
   H2O + cAMP -> AMP + H+  (cytosol)
   Genes: roo:G5S37_12430 or fsy:FsymDg_3445 or rfs:C1I64_15250

3. Guanylate Cyclase, Nucleus, EC 4.6.1.1, 4.6.1.2
   GTP -> cGMP + PPi + H+  (cytosol)
   Genes: aba:Acid345_2395 or gbr:Gbro_2634 or mmic:RN08_1798 or emx:FKV68_21460 or rhz:RHPLAN_69280 or lep:Lepto7376_4199 or same:SAMCFNEI73_pA0217 or tsm:ASU32_22075 or tsm:ASU32_21435 or ter:Tery_3412 or tsm:ASU32_03475 or rhl:LPU83_pLPU83d0820 or bof:FQV39_14950 or fri:FraEuI1c_6737 or tsm:ASU32_15250 or lfs:HFV01_24045 or tsm:ASU32_04145 or fre:Franean1_6440 or tsm:ASU32_01765

4. P1,P4-Bis(5'-nucleosyl)-tetraphosphate nucleotidohydrolase, EC 3.6.1.17
   XppppX + H2O -> XMP + XTP + H+  (cytosol)
   Genes: tth:TT_C1859 or pcl:Pcal_0237

5. Gmp Synthetase, EC 6.3.4.1, 6.3.5.2
   ATP + NH3 + XMP -> PPi + AMP + 3 H+ + GMP  (cytosol)
   Genes: chv:CHELV3228_0390 or tpr:Tpau_0910 or ahw:NCTC11636_01853

6. Guanylate Kinase, EC 2.7.4.8
   ATP + H+ + GMP <-> ADP + GDP  (cytosol)
   Genes: pvn:A7sIIA15_03470 or tsm:ASU32_14260

7. 5'-AMP nucleotidase, EC 3.1.3.5
   H2O + GMP <-> Phosphate + Guanosine  (cytosol)
   Genes: bln:Blon_2163 or tsm:ASU32_11715 or ngg:RG540_CH30720 or bih:BIP78_1623 or chon:NIES4102_28020 or gav:C5O27_18825

8. Guanosine ribohydrolase, EC 3.2.2.1
   H2O + Guanosine <-> Guanine + beta-D-Ribofuranose  (cytosol)
   Genes: tsm:ASU32_11545

9. Guanine Deaminase, EC 3.5.4.3
   Guanine + H2O + H+ -> XAN + NH3  (cytosol)
   Genes: azd:CDA09_05680 or bse:Bsel_0248 or tsm:ASU32_11015

10. Xanthosine:Orthophosphate Ribosyltransferase, EC 2.4.2.-, 2.4.2.1
   XAN + Ribose 1-phosphate -> Xanthosine + Phosphate  (cytosol)
   Genes: tsm:ASU32_01410 or tsm:ASU32_18155

11. RXN0-363, EC 3.2.2.1, 3.2.2.8
   H2O + Xanthosine <-> D-Ribose + XAN  (cytosol)
   Genes: tsm:ASU32_11545

12. Xanthine Dehydrogenase, EC 1.1.1.204, 1.17.1.4
   H2O + NAD + XAN <-> NADH + H+ + Urate  (cytosol)
   Genes: tsm:ASU32_11030 or tsm:ASU32_11025

13. URATE-OXIDASE-RXN, EC 1.7.3.3
   Urate + H2O + O2 -> 5-Hydroxyisourate + H2O2  (cytosol)
   Genes: tsm:ASU32_07280

14. Hydroxyisourate Hydrolase, EC 3.5.2.17
   H2O + 5-Hydroxyisourate <-> H+ + 5-Hydroxy-2-oxo-4-ureido-2,5-dihydro-1H-imidazole-5-carboxylate  (cytosol)
   Genes: tsm:ASU32_07285

15. Allantoin Synthetase, EC 4.1.1.-
   5-Hydroxy-2-oxo-4-ureido-2,5-dihydro-1H-imidazole-5-carboxylate + H+ -> Allantoin + CO2  (cytosol)
   Genes: tsm:ASU32_07290

16. (S)(+)-Allantoin racemase, EC 5.1.99.3
   Allantoin <-> (R)-Allantoin  (cytosol)
   Genes: tsm:ASU32_10990 or tsm:ASU32_18080

17. Urate,Nadh:Oxygen Oxidoreductase (5-Hydroxyisourate Forming), EC 1.14.13.113
   NADH + O2 + H+ + Urate -> H2O + NAD + 5-Hydroxyisourate  (cytosol)
   Genes: gmr:GmarT_00540 or mbd:MEBOL_006714

18. Hypoxanthine:Nad+ Oxidoreductase, EC 1.17.1.4
   H2O + NAD + HYXN <-> NADH + H+ + XAN  (cytosol)
   Genes: tsm:ASU32_11030 or tsm:ASU32_11025

19. Xmp:Pyrophosphate Phosphoribosyltransferase, EC 2.4.2.22, 2.4.2.8
   PRPP + XAN -> PPi + H+ + XMP  (cytosol)
   Genes: tsm:ASU32_02915

20. GMP synthase, EC 6.3.5.2
   H2O + ATP + L-Glutamine + XMP -> PPi + AMP + L-Glutamate + 3 H+ + GMP  (cytosol)
   Genes: chv:CHELV3228_0390 or tpr:Tpau_0910 or ahw:NCTC11636_01853

21. IMP dehydrogenase, EC 1.1.1.205
   H2O + NAD + IMP <-> NADH + H+ + XMP  (cytosol)
   Genes: tsm:ASU32_12580 or est:DN752_12930 or tsm:ASU32_18490 or tsm:ASU32_18495 or trl:A3L10_09765

22. Xanthosine 5'-Phosphate Phosphohydrolase, EC 3.1.3.5
   H2O + XMP -> Phosphate + Xanthosine  (cytosol)
   Genes: bln:Blon_2163 or tsm:ASU32_11715 or ngg:RG540_CH30720 or bih:BIP78_1623 or chon:NIES4102_28020 or gav:C5O27_18825

23. Deoxyguanosine:orthophosphate ribosyltransferase, EC 2.4.2.1, 2.4.2.4
   deoxyribose-1-phosphate + Guanine -> Deoxyguanosine + Phosphate  (cytosol)
   Genes: tsm:ASU32_01410 or tsm:ASU32_18155

24. dGTP triphosphohydrolase, EC 3.1.5.1
   H2O + dGTP <-> Deoxyguanosine + H+ + Triphosphate  (cytosol)
   Genes: tsm:ASU32_15305 or soo:FBF35_03615

25. Purine Nucleoside Phosphorylase, EC 2.4.2.1, 2.4.2.15
   Guanine + Ribose 1-phosphate -> Guanosine + Phosphate  (cytosol)
   Genes: tsm:ASU32_01410 or tsm:ASU32_18155

26. Diphosphate 5-Phospho-Alpha-D-Ribosyltransferase, EC 2.4.2.22, 2.4.2.7, 2.4.2.8
   PRPP + Guanine -> PPi + H+ + GMP  (cytosol)
   Genes: syf:Synpcc7942_2454 or tsm:ASU32_02915 or tsm:ASU32_10560

27. Inosinase, EC 3.2.2.1, 3.2.2.2
   H2O + Inosine <-> HYXN + beta-D-Ribofuranose  (cytosol)
   Genes: tsm:ASU32_11545

28. Inosine:Phosphate Alpha-D-Ribosyltransferase, EC 2.4.2.1, 2.4.2.15
   HYXN + Ribose 1-phosphate -> Phosphate + Inosine  (cytosol)
   Genes: tsm:ASU32_01410 or tsm:ASU32_18155

29. Adenosine Deaminase, EC 3.5.4.4
   Adenosine + H2O + H+ <-> Inosine + NH3  (cytosol)
   Genes: tsm:ASU32_18190

30. 5'-AMP nucleotidase, EC 3.1.3.5, 3.1.3.99
   H2O + IMP <-> Phosphate + Inosine  (cytosol)
   Genes: bln:Blon_2163 or tsm:ASU32_11715 or ngg:RG540_CH30720 or bih:BIP78_1623 or chon:NIES4102_28020 or gav:C5O27_18825

31. Deoxyinosine:orthophosphate ribosyltransferase, EC 2.4.2.1, 2.4.2.4
   HYXN + deoxyribose-1-phosphate -> Phosphate + Deoxyinosine  (cytosol)
   Genes: tsm:ASU32_01410 or tsm:ASU32_18155

32. Deoxyadenosine Aminohydrolase, EC 3.5.4.4
   Deoxyadenosine + H2O + H+ <-> Deoxyinosine + NH3  (cytosol)
   Genes: tsm:ASU32_18190

33. Hypoxanthine Phosphoribosyltransferase, EC 2.4.2.8
   PRPP + HYXN -> PPi + H+ + IMP  (cytosol)
   Genes: tsm:ASU32_02915

34. ADENYLOSUCCINATE-SYNTHASE-RXN, EC 6.3.4.4
   L-Aspartate + GTP + IMP -> Adenylosuccinate + Phosphate + GDP + 2 H+  (cytosol)
   Genes: soo:FBF35_01365 or tsm:ASU32_02775

35. 6-N-(1,2-dicarboxyethyl)AMP AMP-lyase, EC 4.3.2.2
   Adenylosuccinate <-> AMP + Fumarate  (cytosol)
   Genes: tsm:ASU32_20685

36. 6-N-(1,2-Dicarboxyethyl)Amp Amp-Lyase, EC 4.3.2.2
   SAICAR <-> Fumarate + AICAR  (cytosol)
   Genes: tsm:ASU32_20685

37. 10-Formyltetrahydrofolate:5'-phosphoribosyl-5-amino-4-, EC 2.1.2.3
   10-Formyltetrahydrofolate + AICAR <-> FAICAR + Tetrahydrofolate  (cytosol)
   Genes: tsm:ASU32_04945

38. Phosphoribosylglycinamide Formyltransferase, EC 2.1.2.2
   10-Formyltetrahydrofolate + GAR <-> H+ + Tetrahydrofolate + N-Formyl-GAR  (cytosol)
   Genes: tsm:ASU32_02795 or ery:CP97_11410 or tsm:ASU32_04940

39. Phosphoribosylformylglycinamidine Synthase, EC 6.3.5.3
   H2O + ATP + L-Glutamine + N-Formyl-GAR -> 5'-Phosphoribosylformylglycinamidine + ADP + Phosphate + L-Glutamate + H+  (cytosol)
   Genes: hco:LOKO_01542 or opr:Ocepr_0685 or taci:TDSAC_1210

40. Phosphoribosylformylglycinamidine Cyclo-Ligase, EC 6.3.3.1
   ATP + 5'-Phosphoribosylformylglycinamidine <-> ADP + Phosphate + H+ + AIR  (cytosol)
   Genes: tsm:ASU32_20385

41. 5-Amino-1-(5-Phospho-D-Ribosyl)Imidazole:Carbon-Dioxide Ligase (Adp-Forming), EC 6.3.4.18
   AIR + ATP + H2CO3 -> 5-phosphoribosyl-5-carboxyaminoimidazole + ADP + Phosphate + 2 H+  (cytosol)
   Genes: tsm:ASU32_17815

42. 1-(5-Phospho-D-ribosyl)-5-amino-4-imidazolecarboxylate carboxy-lyase, EC 4.1.1.21
   5'-Phosphoribosyl-4-carboxy-5-aminoimidazole + H+ <-> CO2 + AIR  (cytosol)

43. IMP 1,2-hydrolase (decyclizing), EC 2.1.2.3, 3.5.4.10
   FAICAR -> IMP + H2O  (cytosol)
   Genes: tsm:ASU32_04945

44. Adenine aminohydrolase, EC 3.5.4.2
   H2O + H+ + Adenine <-> NH3 + HYXN  (cytosol)
   Genes: bcn:Bcen_0541

45. N-Ribosyladenine Ribohydrolase, EC 3.2.2.1, 3.2.2.7
   H2O + Adenosine <-> Adenine + beta-D-Ribofuranose  (cytosol)
   Genes: tsm:ASU32_11545

46. Purine Nucleoside Phosphorylase, EC 2.4.2.1
   Phosphate + Adenosine <-> Adenine + Ribose 1-phosphate  (cytosol)
   Genes: tsm:ASU32_01410 or tsm:ASU32_18155

47. Deoxyadenosine:orthophosphate ribosyltransferase, EC 2.4.2.1
   Adenine + deoxyribose-1-phosphate -> Phosphate + Deoxyadenosine  (cytosol)
   Genes: tsm:ASU32_01410 or tsm:ASU32_18155

48. Amp Phosphoribohydrolase, EC 3.2.2.4
   H2O + AMP <-> alpha-D-Ribose 5-phosphate + Adenine  (cytosol)
   Genes: com:CMT41_12040

49. ADENPRIBOSYLTRAN-RXN, EC 2.4.2.7, 2.4.2.8
   PRPP + Adenine -> PPi + AMP + H+  (cytosol)
   Genes: syf:Synpcc7942_2454 or tsm:ASU32_02915 or tsm:ASU32_10560

50. XTP pyrophosphohydrolase, EC 3.6.1.-, 3.6.1.19, 3.6.1.66
   XTP + H2O -> PPi + 2 H+ + XMP  (cytosol)
   Genes: cst:CLOST_0588 or tsm:ASU32_05550 or tsm:ASU32_07365

51. Bis(5'-Nucleosyl)-Tetraphosphatase (Asymmetrical), EC 3.6.1.17
   GppppG + H2O -> GMP + GTP + H+  (cytosol)
   Genes: tth:TT_C1859 or pcl:Pcal_0237

52. 3.6.4.9-RXN, EC 3.6.1.15, 3.6.1.3, 3.6.1.5
   H2O + ATP -> ADP + Phosphate + H+  (cytosol)
   Genes: pdx:Psed_6401 or gps:C427_1952 or aaxa:NCTC10138_00241 or tmai:FVE67_00670 or mela:C6568_08765 or coh:EAV92_14570 or eke:EK0264_06570 or bcat:BBCT_1342 or tsm:ASU32_00965 or ate:Athe_2280 or rub:GBA63_18945 or tsm:ASU32_10200 or nca:Noca_3746 or cfl:Cfla_3445 or mtai:Mtai_v1c29010 or lfp:Y981_01885 or ssab:SSABA_v1c05460 or mhos:CXR34_00330

53. Adp-Ribose Pyrophosphatase, EC 3.6.1.-, 3.6.1.13, 3.6.1.21
   ADPribose + H2O -> ribose-5-phosphate + AMP + 2 H+  (cytosol)
   Genes: ssyi:EKG83_40780 or mta:Moth_1504

54. Sulfate Adenylyltransferase, EC 2.7.7.4
   APS + PPi -> Sulfate + ATP  (cytosol)
   Genes: tsm:ASU32_20495 or bbt:BBta_6984 or gak:X907_0578 or mno:Mnod_1799 or tsm:ASU32_15485 or rpd:RPD_1153 or tsm:ASU32_15490 or brc:BCCGELA001_32535 or bomb:GT348_07960 or tsm:ASU32_04770 or alus:STSP2_00020 or tsm:ASU32_04775 or tsm:ASU32_20500

55. Adenylylsulfate Kinase, EC 2.7.1.25
   ATP + APS <-> ADP + 3-phosphoadenylylsulfate + H+  (cytosol)
   Genes: tsm:ASU32_20495 or bbt:BBta_6984 or gak:X907_0578 or rpd:RPD_1153 or brc:BCCGELA001_32535 or bomb:GT348_07960 or tsm:ASU32_04770 or alus:STSP2_00020

56. Phosphoribosylaminoimidazole-Succinocarboxamide Synthetase, EC 6.3.2.6
   5'-Phosphoribosyl-4-carboxy-5-aminoimidazole + ATP + L-Aspartate -> SAICAR + ADP + Phosphate + 2 H+  (cytosol)
   Genes: tsm:ASU32_20675 or pra:PALO_01055

57. GTP diphosphohydrolase (diphosphate-forming), EC 3.6.1.19, 3.6.1.8
   H2O + GTP -> PPi + 2 H+ + GMP  (cytosol)
   Genes: cst:CLOST_0588 or tsm:ASU32_05550 or tsm:ASU32_07365

58. APS:ATP adenylyltransferase, EC 2.7.7.53
   ATP + APS -> Sulfate + H+ + AppppA  (cytosol)
   Genes: cub:BJK06_00940 or apb:SAR116_1362 or tsm:ASU32_10395 or ton:TON_0025

59. P1,P4-Bis(5'-Adenosyl)-Tetraphosphate Adenylohydrolase, EC 3.6.1.17, 3.6.1.61
   AppppA + H2O <-> ATP + AMP + H+  (cytosol)
   Genes: tth:TT_C1859 or pcl:Pcal_0237

60. Bis(5'-Nucleosyl)-Tetraphosphatase (Symmetrical), EC 3.6.1.41
   H2O + AppppA <-> 2 ADP  (cytosol)
   Genes: bha:BH2845

61. ADP:ATP adenylyltransferase, EC 2.7.7.53
   ATP + ADP -> Phosphate + H+ + AppppA  (cytosol)
   Genes: cub:BJK06_00940 or apb:SAR116_1362 or tsm:ASU32_10395 or ton:TON_0025

62. Glutamine Ribosylpyrophosphate 5-Phosphate Amidotransferase, EC 2.4.2.14
   H2O + L-Glutamine + PRPP -> 5-Phosphoribosylamine + PPi + L-Glutamate + H+  (cytosol)
   Genes: tsm:ASU32_20390

63. Phosphoribosylglycinamide Synthetase, EC 6.3.4.13
   ATP + Glycine + 5-Phosphoribosylamine -> ADP + Phosphate + H+ + GAR  (cytosol)
   Genes: tsm:ASU32_20695

64. 2',3'-Cyclic GMP 3'-nucleotidohydrolase, EC 3.1.4.16
   2',3'-Cyclic GMP + H2O <-> Gp + H+  (cytosol)
   Genes: actt:DDD63_09430 or chon:NIES4102_28020

65. 3'-nucleotidase (GMP), EC 3.1.3.6
   H2O + Gp -> Phosphate + Guanosine  (cytosol)
   Genes: actt:DDD63_09430 or chon:NIES4102_28020

66. 2',3'-Cyclic AMP 3'-nucleotidohydrolase, EC 3.1.4.16
   2',3'-Cyclic AMP + H2O <-> 3'-AMP + H+  (cytosol)
   Genes: actt:DDD63_09430 or chon:NIES4102_28020

67. 3'-Adenosine monophosphate phosphohydrolase, EC 3.1.3.6
   H2O + 3'-AMP -> Phosphate + Adenosine  (cytosol)
   Genes: actt:DDD63_09430 or chon:NIES4102_28020

68. ADENOSINE-KINASE-RXN, EC 2.7.1.20, 2.7.1.74
   ATP + Adenosine -> ADP + AMP + H+  (cytosol)
   Genes: tsm:ASU32_14860

69. 1-(5'-Phosphoribosyl)-5-Amino-4-Imidazolecarboxamide:Pyrophosphate Phosphoribosyltransferase, EC 2.4.2.7
   5-Amino-4-imidazolecarboxyamide + PRPP -> AICAR + PPi + H+  (cytosol)
   Genes: syf:Synpcc7942_2454 or tsm:ASU32_10560

70. Gtp Diphosphokinase, EC 2.7.6.5
   ATP + GTP <-> Guanosine 5'-triphosphate,3'-diphosphate + AMP + 2 H+  (cytosol)
   Genes: fsu:Fisuc_1201 or tsm:ASU32_14675 or tsm:ASU32_10565

71. Guanosine-5'-Triphosphate,3'-Diphosphate Pyrophosphatase, EC 3.6.1.11, 3.6.1.40
   H2O + Guanosine 5'-triphosphate,3'-diphosphate -> Phosphate + H+ + Guanosine 3',5'-bis(diphosphate)  (cytosol)
   Genes: crd:CRES_1615 or tsm:ASU32_03360 or tsm:ASU32_05680

72. Guanosine-3',5'-bis(diphosphate) 3'-pyrophosphohydrolase, EC 3.1.7.2
   Guanosine 3',5'-bis(diphosphate) + H2O -> PPi + GDP  (cytosol)
   Genes: ral:Rumal_2551 or tsm:ASU32_10565

73. 5'-Nucleotidase, EC 3.1.3.5
   H2O + AMP -> Phosphate + Adenosine  (cytosol)
   Genes: bln:Blon_2163 or tsm:ASU32_11715 or ngg:RG540_CH30720 or bih:BIP78_1623 or chon:NIES4102_28020 or gav:C5O27_18825

74. 2'-Deoxyadenosine 5'-monophosphate phosphohydrolase, EC 3.1.3.5
   dAMP + H2O -> Phosphate + Deoxyadenosine  (cytosol)
   Genes: bln:Blon_2163 or tsm:ASU32_11715 or ngg:RG540_CH30720 or bih:BIP78_1623 or chon:NIES4102_28020 or gav:C5O27_18825

75. ATP:IDP phosphotransferase, EC 2.7.4.6
   ATP + IDP <-> ADP + ITP  (cytosol)
   Genes: tsm:ASU32_08315

76. Inosine 5'-triphosphate pyrophosphohydrolase, EC 3.6.1.-, 3.6.1.19, 3.6.1.8
   ITP + H2O -> PPi + 2 H+ + IMP  (cytosol)
   Genes: cst:CLOST_0588 or tsm:ASU32_05550 or tsm:ASU32_07365

77. ATP:ADP phosphatransferase
   ->
   Genes: tsm:ASU32_08315 Closed in the default model.

78. Gdp Phosphotransferase, EC 2.7.4.6
   ATP + GDP <-> ADP + GTP  (cytosol)
   Genes: tsm:ASU32_08315

79. Atp:Didp Phosphotransferase, EC 2.7.4.6
   dIDP + ATP <-> dITP + ADP  (cytosol)
   Genes: tsm:ASU32_08315

80. 2'-Deoxyinosine-5'-triphosphate pyrophosphohydrolase, EC 3.6.1.-, 3.6.1.19
   dITP + H2O -> dIMP + PPi + 2 H+  (cytosol)
   Genes: cst:CLOST_0588 or tsm:ASU32_05550 or tsm:ASU32_07365

81. 5-carboxyamino-1-(5-phospho-D-ribosyl)imidazole carboxymutase, EC 5.4.99.18
   5'-Phosphoribosyl-4-carboxy-5-aminoimidazole -> H+ + 5-phosphoribosyl-5-carboxyaminoimidazole  (cytosol)
   Genes: tsm:ASU32_17810

82. 2'-Deoxyguanosine 5'-diphosphate:oxidized-thioredoxin, EC 1.17.4.1
   GDP + trdrd <-> H2O + dGDP + trdox  (cytosol)
   Genes: tsm:ASU32_16660 or pzi:CWO85_01355 or tsm:ASU32_16935 or mkr:MKOR_38700

83. Dgmp Phosphotransferase, EC 2.7.4.12, 2.7.4.8
   dGMP + ATP + H+ <-> dGDP + ADP  (cytosol)
   Genes: pvn:A7sIIA15_03470 or tsm:ASU32_14260

84. Dgdp Phosphotransferase, EC 2.7.4.6
   ATP + dGDP <-> ADP + dGTP  (cytosol)
   Genes: tsm:ASU32_08315

85. 2'-Deoxyguanosine 5'-triphosphate diphosphohydrolase, EC 3.6.1.-, 3.6.1.19
   dGTP + H2O -> PPi + 2 H+ + dGMP  (cytosol)
   Genes: cst:CLOST_0588 or tsm:ASU32_05550 or tsm:ASU32_07365

86. 2'-Deoxyguanosine 5'-monophosphate phosphohydrolase, EC 3.1.3.5
   H2O + dGMP -> Phosphate + Deoxyguanosine  (cytosol)
   Genes: bln:Blon_2163 or tsm:ASU32_11715 or ngg:RG540_CH30720 or bih:BIP78_1623 or chon:NIES4102_28020 or gav:C5O27_18825

87. dATP:pyruvate O2-phosphotransferase, EC 2.7.1.40
   Phosphoenolpyruvate + H+ + dGDP <-> Pyruvate + dGTP  (cytosol)
   Genes: tsm:ASU32_13745

88. GTP:pyruvate 2-O-phosphotransferase, EC 2.7.1.40
   GDP + Phosphoenolpyruvate + H+ <-> Pyruvate + GTP  (cytosol)
   Genes: tsm:ASU32_13745

89. dATP:pyruvate 2-O-phosphotransferase, EC 2.7.1.40
   Phosphoenolpyruvate + H+ + dADP <-> Pyruvate + dATP  (cytosol)
   Genes: tsm:ASU32_13745

90. Dadp Phosphotransferase, EC 2.7.4.6
   dADP + ATP <-> dATP + ADP  (cytosol)
   Genes: tsm:ASU32_08315

91. 2'-Deoxyadenosine 5'-diphosphate:oxidized-thioredoxin, EC 1.17.4.1
   ADP + trdrd <-> H2O + dADP + trdox  (cytosol)
   Genes: tsm:ASU32_16660 or pzi:CWO85_01355 or tsm:ASU32_16935 or mkr:MKOR_38700

92. Atp:Damp Phosphotransferase, EC 2.7.4.11, 2.7.4.3
   ATP + H+ + dAMP <-> ADP + dADP  (cytosol)
   Genes: tsm:ASU32_19685

93. Adenylokinase, EC 2.7.4.3
   ATP + AMP + H+ <-> 2 ADP  (cytosol)
   Genes: tsm:ASU32_19685

94. Allantoinase, EC 3.5.2.5
   (S)-(+)-allantoin + H2O -> Allantoate + H+  (cytosol)
   Genes: tsm:ASU32_10980

95. Ureidoglycine Aminohydrolase, EC 3.5.3.-, 3.5.3.26
   Ureidoglycine + H2O -> NH3 + Ureidoglycolate  (cytosol)
   Genes: tsm:ASU32_11005

96. Ureidoglycolase, EC 4.3.2.3
   Ureidoglycolate <-> Glyoxalate + Urea  (cytosol)
   Genes: aaa:Acav_1666